Streptomycin biosynthesis - Ammonicoccus fulvus
KEGG pathway afuv00521
Organism: Ammonicoccus fulvus (Prokaryotes > Bacteria > Actinomycetota > Ammonicoccus)
Derived from the reference map by orthology, which does not show that the pathway is active here.
Class: Metabolism > Biosynthesis of other secondary metabolites

Streptomycin is an aminocyclitol-aminoglycoside antibiotic produced by Streptomyces griseus. Streptomycin consists of aminocyclitol (streptidine), 6-deoxyhexose (streptose), and N-methyl-L-glucosamine moieties, which are formed by independent biosynthetic pathways. All of the moieties are derived from D-glucose. The streptidine moiety is synthesized via myo-inositol, which is then oxidized at C-1 and transaminated to give scyllo-inosamine. After phosphorylation, the compound is transamidinated by arginine. The same procedure is repeated at the C-3 position. The streptose moiety is made from D-glucose via a dTDP-glucose pathway. The exact biosynthetic route for the N-methyl-L-glucosamine moiety is unknown, though the biosynthetic gene cluster have been proposed.

## Reactions
D-Glucose 1-phosphate => dTDP-glucose. dTTP + D-Glucose 1-phosphate <=> Diphosphate + dTDP-glucose (R02328, EC 2.7.7.24). Catalysed by glucose-1-phosphate thymidylyltransferase: AADG42_11140.
D-Glucose 1-phosphate <=> D-Glucose 6-phosphate (R08639, EC 5.4.2.2). Catalysed by phosphoglucomutase: pgm (AADG42_08745).
D-Glucose 6-phosphate <=> 1D-myo-Inositol 3-phosphate (R07324, EC 5.5.1.4). Catalysed by myo-inositol-1-phosphate synthase: AADG42_07210, AADG42_12775.
1D-myo-Inositol 3-phosphate => myo-Inositol. 1D-myo-Inositol 3-phosphate + H2O <=> myo-Inositol + Orthophosphate (R01187, EC 3.1.3.25). Catalysed by myo-inositol-1(or 4)-monophosphatase: AADG42_03305.
D-Glucose => D-Glucose 6-phosphate. ATP + D-Glucose <=> ADP + D-Glucose 6-phosphate (R00299, EC 2.7.1.2). Catalysed by glucokinase: AADG42_07075.
